Path2Models BMID000000141846: Nicotinate and nicotinamide metabolism
Organism: Coccidioides immitis (strain RS)
15 reactions and 11 genes.
The model assigns no subsystems; reactions are grouped by the KEGG pathway of their KEGG reaction, so a group may be only a fragment of its pathway. Arrows are two-way because the pipeline did not curate directions.

- 2 H(+) + 5-phosphoribosyl diphosphate + quinolinate(2-) ⇌ diphosphate(3-) + CO(2) + nicotinate beta-D-ribonucleotide in the intracellular. Nicotinate-nucleotide:pyrophosphate phosphoribosyltransferase (carboxylating) (EC 2.4.2.19), encoded by CIMG_02065.
- H(+) + nicotinate beta-D-ribonucleotide + ADP ⇌ beta-D-ribosylnicotinate + ATP in the intracellular. ATP:beta-D-ribosylnicotinate 5-phosphotransferase (EC 2.7.1.173), encoded by CIMG_01490.
- H(+) + nicotinate + alpha-D-ribose 1-phosphate(2-) ⇌ beta-D-ribosylnicotinate + phosphate in the intracellular. Nicotinate D-ribonucleoside:orthophosphate ribosyltransferase (EC 2.4.2.1), encoded by CIMG_02566.
- H(+) + nicotinate + beta-D-ribose ⇌ beta-D-ribosylnicotinate + H2O in the intracellular. nicotinate D-ribonucleoside ribohydrolase (EC 3.2.2.3), encoded by CIMG_03920.
- H(+) + nicotinate beta-D-ribonucleotide + ATP ⇌ diphosphate(3-) + deamido-NAD(2-) in the intracellular. ATP:nicotinamide-nucleotide adenylyltransferase (EC 2.7.7.1, 2.7.7.18), encoded by CIMG_01346.
- H2O + ATP + deamido-NAD(2-) + L-glutamine zwitterion ⇌ H(+) + diphosphate(3-) + AMP + NAD(+) + L-glutamate in the intracellular. Deamido-NAD+:L-glutamine amido-ligase (AMP-forming) (EC 6.3.1.5, 6.3.5.1), encoded by CIMG_03037.
- H(+) + ATP + beta-nicotinamide D-ribonucleotide ⇌ diphosphate(3-) + NAD(+) in the intracellular. ATP:nicotinamide-nucleotide adenylyltransferase (EC 2.7.7.1, 2.7.7.18), encoded by CIMG_01346.
- NADPH + NAD(+) ⇌ NADH(2-) + NADP(+) in the intracellular. NADPH:NAD+ oxidoreductase (EC 1.6.1.1, 1.6.1.2), encoded by CIMG_07049.
- H(+) + NADP(+) + ADP ⇌ ATP + NAD(+) in the intracellular. ATP:NAD+ 2'-phosphotransferase (EC 2.7.1.23), encoded by CIMG_07049.
- H2O + NAD(+) ⇌ H(+) + nicotinamide + ADP-D-ribose in the intracellular. NAD nucleosidase, mitochondrial (EC 3.2.2.5, 3.2.2.6, 3.5.1.-), encoded by CIMG_00999 or CIMG_01641 or CIMG_08957.
- H(+) + nicotinamide + alpha-D-ribose 1-phosphate(2-) ⇌ beta-nicotinamide D-riboside + phosphate in the intracellular. N-Ribosylnicotinamide:orthophosphate ribosyltransferase (EC 2.4.2.1), encoded by CIMG_02566.
- H(+) + beta-nicotinamide D-ribonucleotide + ADP ⇌ beta-nicotinamide D-riboside + ATP in the intracellular. ATP:N-ribosylnicotinamide 5'-phosphotransferase (EC 2.7.1.22), encoded by CIMG_01490.
- H(+) + nicotinamide + beta-D-ribose ⇌ beta-nicotinamide D-riboside + H2O in the intracellular. N-ribosylnicotinamide ribohydrolase (EC 3.2.2.1, 3.2.2.3), encoded by CIMG_03920.
- H(+) + diphosphate(3-) + AMP + NAD(+) ⇌ NH4(+) + ATP + deamido-NAD(2-) in the intracellular. deamido-NAD+:ammonia ligase (AMP-forming) (EC 6.3.1.5, 6.3.5.1), encoded by CIMG_03037.
- H(+) + nicotinate + 5-phosphoribosyl diphosphate ⇌ diphosphate(3-) + nicotinate beta-D-ribonucleotide in the intracellular. Nicotinate D-ribonucleotide:diphosphate phosphoribosyltransferase (EC 2.4.2.11), encoded by CIMG_08086.

Genes: CIMG_02065, CIMG_01490, CIMG_02566, CIMG_01346, CIMG_03037, CIMG_08086, CIMG_07049, CIMG_00999, CIMG_01641, CIMG_08957, CIMG_03920